# Phosphotransferase system (PTS) - Shewanella japonica
KEGG pathway sja02060
Organism: Shewanella japonica (Prokaryotes > Bacteria > other Gammaproteobacteria > Shewanella)
Projected from a reference pathway through KEGG orthologs, so not all of it need apply to this organism.
Class: Environmental Information Processing > Membrane transport

The phosphoenolpyruvate (PEP)-dependent phosphotransferase system (PTS) is a major mechanism used by bacteria for uptake of carbohydrates, particularly hexoses, hexitols, and disaccharides, where the source of energy is from PEP. The PTS consists of two general components, enzyme I (EI) and histidine phosphocarrier protein (HPr), and of membrane-bound sugar specific permeases (enzymes II). Each enzyme II (EII) complex consists of one or two hydrophobic integral membrane domains (domains C and D) and two hydrophilic domains (domains A and B). EII complexes may exist as distinct proteins or as a single multidomain protein. The PTS catalyzes the uptake of carbohydrates and their conversion into their respective phosphoesters during transport. There are four successive phosphoryl transfers in the PTS. Initial autophosphorylation of EI, using PEP as a substrate, is followed by transfer of the phosphoryl group from EI to HPr. EIIA catalyzes the self-phosphoryl transfer from HPr after which the phosphoryl group is transferred to histidine or cysteine residues of EIIB. The sugar is transported through the membrane-bound EIIC and is phosphorylated by the appropriate sugar-specific EIIB.

Interactions and regulation (reference wiring, genes placed by orthology):
- Key: -> activation, -| inhibition, => induced expression, =| repressed expression, --- binding, -+- dissociation, ..> indirect effect, -/- lost interaction, ... state change.
- SJ2017_2234 [ptsI] -> SJ2017_2233 [ptsH] (phosphorylation)
- SJ2017_2233 [ptsH] -> the complex of SJ2017_2235 [crr] + SJ2017_1396 [ptsG]; SJ2017_2235 [crr] (phosphorylation)
- The complex of SJ2017_2235 [crr] + SJ2017_1396 [ptsG] is linked to D-Glucose 6-phosphate (relation type not given)
- SJ2017_2235 [crr] is linked to Maltose 6'-phosphate/D-Glucose 6-phosphate (relation type not given)
- SJ2017_2235 [crr] is linked to Arbutin 6-phosphate/Salicin 6-phosphate/6-Phospho-beta-D-glucosyl-(1,4)-D-glucose (relation type not given)
- SJ2017_2235 [crr] is linked to N-Acetylmuramic acid 6-phosphate (relation type not given)
- SJ2017_2235 [crr] is linked to alpha,alpha'-Trehalose 6-phosphate (relation type not given)
- D-Glucose is linked to the complex of SJ2017_2235 [crr] + SJ2017_1396 [ptsG] (relation type not given)
- Maltose/D-Glucose is linked to SJ2017_2235 [crr] (relation type not given)
- SJ2017_1219 [ptsP] -> SJ2017_3643 [ptsO] (phosphorylation)
- SJ2017_3643 [ptsO] -> SJ2017_3641 [ptsN] (phosphorylation)
- Arbutin/Salicin/Cellobiose is linked to SJ2017_2235 [crr] (relation type not given)
- Nitrogen is linked to SJ2017_3641 [ptsN] (relation type not given)
- alpha,alpha-Trehalose is linked to SJ2017_2235 [crr] (relation type not given)
- N-Acetylmuramate is linked to SJ2017_2235 [crr] (relation type not given)

Genes:
- SJ2017_2234: Phosphoenolpyruvate-protein phosphotransferase [K08483; EC 2.7.3.9]
- SJ2017_2233: phosphocarrier protein HPr [K02784]
- SJ2017_2235: PTS glucose transporter subunit IIA [K02777; EC 2.7.1.-]
- SJ2017_1396: PTS glucose transporter subunit IIBC [K02779; EC 2.7.1.199]
- SJ2017_1219: phosphoenolpyruvate--protein phosphotransferase [K08484; EC 2.7.3.9]
- SJ2017_3643: phosphate ABC transporter permease [K08485]
- SJ2017_3641: PTS IIA-like nitrogen-regulatory protein PtsN [K02806; EC 2.7.1.-]
